EMBL GEMs Alkanindiges illinoisensis DSM 15370: Lysine metabolism
Organism: Alkanindiges illinoisensis DSM 15370
11 reactions and 3 genes.
The model file names no subsystems; reactions are grouped by the subsystem or pathway that their identifiers have in BiGG, VMH, KEGG or MetaCyc, so a group may be only a fragment of its pathway.

1. 2 aminoadipate transaminase, EC 2.6.1.39
   L-Glutamate + 2 Oxoadipate <=> 2-Oxoglutarate + L 2 Aminoadipate  (cytosol)

2. D Lysine2 oxoglutarate aminotransferase
   2-Oxoglutarate + D-Lysine <=> D-Glutamate + 6-Amino-2-oxohexanoate  (cytosol)

3. PPD2CSPp spontaneous cyclization reaction
   6-Amino-2-oxohexanoate <=> H2O + Delta1-Piperideine-2-carboxylate  (cytosol)

4. L PipecolateNADP 2 oxidoreductase, EC 1.5.1.21
   H+ + NADPH + Delta1-Piperideine-2-carboxylate => NADP+ + L-Pipecolate  (cytosol)

5. L Pipecolateoxygen 1 6 oxidoreductase, EC 1.5.3.7
   O2 + L-Pipecolate => H+ + Hydrogen peroxide + 2,3,4,5-Tetrahydropyridine-2-carboxylate  (cytosol)
   Genes: WP_026470801.1

6. AAPSAS, EC 1.2.1.31, 1.4.1.18
   H+ + H2O + 2,3,4,5-Tetrahydropyridine-2-carboxylate <=> L 2 Aminoadipate 6 semialdehyde  (cytosol)

7. L-aminoadipate-semialdehyde dehydrogenase (NADH), EC 1.2.1.31
   H2O + NAD+ + L 2 Aminoadipate 6 semialdehyde => 2 H+ + NADH + L 2 Aminoadipate  (cytosol)

8. Lysine racemase, EC 5.1.1.9
   L-Lysine <=> D-Lysine  (cytosol)

9. 2 Oxoadipatelipoamde 2 oxidoreductase decarboxylating and acceptor succinylating, EC 1.2.4.2
   H+ + 2 Oxoadipate + Lipoamide => CO2 + S-Glutaryldihydrolipoamide  (cytosol)
   Genes: WP_026471421.1

10. Glutaryl CoAdihydrolipoamide S succinyltransferase, EC 2.3.1.61
   CoA + S-Glutaryldihydrolipoamide => Dihydrolipoamide + Glutaryl-CoA  (cytosol)
   Genes: WP_034279993.1

11. Glutaryl-CoA dehydrogenase (citosol), EC 1.3.99.7
   FAD + H+ + Glutaryl-CoA => Crotonoyl-CoA + CO2 + FADH2  (cytosol)

Genes: WP_034279993.1, WP_026470801.1, WP_026471421.1